Organism: Candidatus Jettenia caeni, genome GCA_030583625.1 (Planctomycetota); 11 of 12 orthologous groups of one pathway present.

- ModA, ABC-type molybdate transport system, periplasmic component (COG0725): QY317_06185 (WKZ16897.1, 269 aa)
- ModB, ABC-type molybdate transport system, permease component (COG4149): QY317_06195 (WKZ16899.1, 223 aa)
- ModC, ABC-type molybdate transport system, ATPase component (COG4148): QY317_06175 (WKZ16895.1, 135 aa)
- MoaA, GTP 3',8-cyclase MoaA (COG2896; EC 4.1.99.22): QY317_02705 (WKZ16216.1, 323 aa), QY317_06915 (WKZ17039.1, 333 aa)
- MoaC, Molybdenum cofactor biosynthesis enzyme MoaC (COG0315; EC 4.6.1.17): QY317_02710 (WKZ16217.1, 160 aa)
- MoaD, Molybdopterin synthase sulfur carrier subunit MoaD (COG1977; EC 2.8.1.12): QY317_02340 (WKZ16146.1, 95 aa)
- MobA, Molybdopterin-guanine dinucleotide biosynthesis protein A (COG0746; EC 2.7.7.77): QY317_15365 (WKZ15274.1, 191 aa)
- MobB, Molybdopterin-guanine dinucleotide biosynthesis adapter protein (COG1763): QY317_02680 (WKZ16211.1, 197 aa), QY317_10290 (WKZ14293.1, 171 aa), QY317_16775 (WKZ15549.1, 213 aa)
- ThiF, Molybdopterin biosynthesis adenylyltransferase (COG0476; EC 2.7.7.80): QY317_03970 (WKZ16466.1, 460 aa), QY317_13320 (WKZ14873.1, 341 aa), QY317_14485 (WKZ15103.1, 269 aa)
- MoeA, Molybdopterin Mo-transferase (COG0303; EC 2.10.1.1): QY317_07125 (WKZ17081.1, 399 aa)
- MoaB, Molybdopterin adenylyltransferase MoaB/MogA (COG0521; EC 2.7.7.75): QY317_06825 (WKZ17021.1, 165 aa)
Not found in this genome: MoaE (COG0314)

Pathway or system: Molybdopterin biosynthesis.
